# Cytoskeleton organisation > microfilament network > myosin microfilament-based motor protein activities > myosin adaptor protein (MadB)

Organism: Asparagus officinalis
Source: MapMan bin assignment (PLAZA 5.0)

Genes assigned to this bin (5):
evm.TU.AsparagusV1_01.104.V1.1, evm.TU.AsparagusV1_01.166.V1.1, evm.TU.AsparagusV1_02.1299.V1.1, evm.TU.AsparagusV1_02.1300.V1.1, evm.TU.AsparagusV1_05.3309.V1.1

Identifier: 20.2.4.5
Parent bin: Cytoskeleton organisation > microfilament network > myosin microfilament-based motor protein activities
